3-deoxy-D-manno-octulosonate biosynthesis in Yersinia pseudotuberculosis IP 32953

Class: Carbohydrate biosynthesis. Proteins placed by automatic annotation (unreviewed entries).

Sub-pathway: 3-deoxy-D-manno-octulosonate from D-ribulose 5-phosphate
Step 3 of 3: 3-deoxy-manno-octulosonate-8-phosphatase (EC 3.1.3.45). Genes: YPTB3522 (Q665J5)
  3-deoxy-alpha-D-manno-2-octulosonate-8-phosphate + H2O = 3-deoxy-alpha-D-manno-oct-2-ulosonate + phosphate [RHEA:11500]
